Pyruvate fermentation to lactate in Corynebacterium hindlerae

Class: Fermentation. Proteins placed by automatic annotation (unreviewed entries).

Sub-pathway: (S)-lactate from pyruvate
Step 1 of 1: L-lactate dehydrogenase (EC 1.1.1.27). Genes: ldh (HW450_07890, A0A7G5FCF8)
  (S)-lactate + NAD(+) = pyruvate + NADH + H(+) [RHEA:23444]
